MapMan bin: Protein modification > targeting peptide maturation > mitochondrion > preprotein processing peptidase (ATP23)
Species: Chlamydomonas reinhardtii
Database: MapMan bin assignment (PLAZA 5.0)
Identifier: 18.11.2.5
Parent bin: Protein modification > targeting peptide maturation > mitochondrion

Genes assigned to this bin (1):
- CHLRE_17g697934v5 (uncharacterized protein)
